Organism: Acer truncatum
Source: MapMan bin assignment (PLAZA 5.0)

Genes assigned to this bin (1):
- Atru.chr2.30

MapMan bin: Multi-process regulation > phosphatidylinositol and inositol phosphate system > biosynthesis > lyso-phosphatidylinositol acyltransferase (LPIAT)
Identifier: 27.5.1.2
Parent bin: Multi-process regulation > phosphatidylinositol and inositol phosphate system > biosynthesis
